Chloroalkane and chloroalkene degradation - Rhizobium favelukesii
KEGG pathway rhl00625
Organism: Rhizobium favelukesii (Prokaryotes > Bacteria > Alphaproteobacteria > Rhizobium)
The steps and any description are KEGG's general ones. This genome's genes are matched to them by orthology.
Class: Metabolism > Xenobiotics biodegradation and metabolism

Reactions:
* Formaldehyde => Formate. Formaldehyde + NAD+ + H2O <=> Formate + NADH + H+ (R00604, EC 1.2.1.46). Catalysed by glutathione-independent formaldehyde dehydrogenase: LPU83_1063.
* Chloroacetaldehyde => Chloroacetic acid. Chloroacetaldehyde + NAD+ + H2O <=> Chloroacetic acid + NADH + H+ (R05286, EC 1.2.1.3). Catalysed by aldehyde dehydrogenase (NAD+): LPU83_pLPU83c0179, LPU83_pLPU83d0719, LPU83_pLPU83d0736, LPU83_pLPU83d1679.
* Chloroacetic acid => Glycolate. Chloroacetic acid + H2O <=> Glycolate + Hydrochloric acid (R05287, EC 3.8.1.2, 3.8.1.3). Catalysed by 2-haloacid dehalogenase: LPU83_pLPU83d0729; haloacetate dehalogenase: deh (LPU83_pLPU83c0450), LPU83_pLPU83d1033, LPU83_pLPU83d1210.
* trans-3-Chloro-2-propene-1-ol => trans-3-Chloroallyl aldehyde. trans-3-Chloro-2-propene-1-ol + NAD+ <=> trans-3-Chloroallyl aldehyde + NADH + H+ (R05233, EC 1.1.1.1). Catalysed by alcohol dehydrogenase: LPU83_1180; S-(hydroxymethyl)glutathione dehydrogenase / alcohol dehydrogenase: adhC (LPU83_2361), adhI (LPU83_2619); alcohol dehydrogenase, propanol-preferring: adh3 (LPU83_pLPU83c0787).
* trans-3-Chloroallyl aldehyde => trans-3-Chloroacrylic acid. trans-3-Chloroallyl aldehyde + H2O <=> trans-3-Chloroacrylic acid + 2 H+ (R05237, EC 1.2.1.3). Catalysed by aldehyde dehydrogenase (NAD+): LPU83_pLPU83c0179, LPU83_pLPU83d0719, LPU83_pLPU83d0736, LPU83_pLPU83d1679.
* cis-3-Chloro-2-propene-1-ol => cis-3-Chloroallyl aldehyde. cis-3-Chloro-2-propene-1-ol + NAD+ <=> cis-3-Chloroallyl aldehyde + NADH + H+ (R05234, EC 1.1.1.1). Catalysed by alcohol dehydrogenase: LPU83_1180; S-(hydroxymethyl)glutathione dehydrogenase / alcohol dehydrogenase: adhC, adhI; alcohol dehydrogenase, propanol-preferring: adh3.
* cis-3-Chloroallyl aldehyde => cis-3-Chloroacrylic acid. cis-3-Chloroallyl aldehyde + H2O <=> cis-3-Chloroacrylic acid + 2 H+ (R05238, EC 1.2.1.3). Catalysed by aldehyde dehydrogenase (NAD+): LPU83_pLPU83c0179, LPU83_pLPU83d0719, LPU83_pLPU83d0736, LPU83_pLPU83d1679.

Other genes on the map:
* LPU83_1088: 2-haloacid dehalogenase
